Pathway: Acarbose and validamycin biosynthesis - Pseudomonas vanderleydeniana
KEGG pathway pvw00525
Organism: Pseudomonas vanderleydeniana (Prokaryotes > Bacteria > other Gammaproteobacteria > Pseudomonas)
Projected from a reference pathway through KEGG orthologs, so not all of it need apply to this organism.
Class: Metabolism > Biosynthesis of other secondary metabolites

[Reactions]
- D-Glucose 1-phosphate => dTDP-glucose. dTTP + D-Glucose 1-phosphate <=> Diphosphate + dTDP-glucose (R02328, EC 2.7.7.24). Catalysed by glucose-1-phosphate thymidylyltransferase: rfbA (HU752_002450).
- dTDP-glucose => dTDP-4-oxo-6-deoxy-D-glucose. dTDP-glucose <=> dTDP-4-oxo-6-deoxy-D-glucose + H2O (R06513, EC 4.2.1.46). Catalysed by dTDP-glucose 4,6-dehydratase: rfbB (HU752_002455).
